One subsystem of AGORA2 Collinsella tanakaei YIT 12063, a genome-scale metabolic model of Collinsella tanakaei YIT 12063, version 2.01: 4 reactions and 3 genes.

1. Dimethylallyltranstransferase, EC 2.5.1.1
   Dimethylallyl diphosphate + Isopentenyl diphosphate → Geranyl diphosphate + Diphosphate  (cytosol)
   Genes: unknown genes and g.27481.CDS.1316 and g.27481.CDS.1316

2. Geranyltranstransferase, EC 2.5.1.10
   Geranyl diphosphate + Isopentenyl diphosphate → Farnesyl diphosphate + Diphosphate  (cytosol)
   Genes: unknown genes and g.27481.CDS.1316 and g.27481.CDS.1316

3. Farnesyltranstransferase, EC 2.5.1.29
   Farnesyl diphosphate + Isopentenyl diphosphate → 2-trans,6-trans,10-trans-geranylgeranyl diphosphate(3-) + Diphosphate  (cytosol)
   Genes: g.27481.CDS.1316 or g.27481.CDS.1595

4. Farnesyltranstransferase (Trans, Trans, Cis-Geranylgeranyl Diphosphate-Generating), EC 2.5.1.-
   Farnesyl diphosphate + Isopentenyl diphosphate → Diphosphate + trans,trans,cis-Geranylgeranyl diphosphate  (cytosol)
   Genes: g.27481.CDS.369

Subsystem: Cholesterol metabolism